# Steroid degradation - Natrinema halophilum
KEGG pathway haly00984
Organism: Natrinema halophilum (Prokaryotes > Archaea > Methanobacteriota > Natrinema)
Genes are placed on KEGG's reference pathway by orthology. The organism may not use every step.
Class: Metabolism > Xenobiotics biodegradation and metabolism

## Reactions
* 3-[(3aS,4S,5R,7aS)-5-Hydroxy-7a-methyl-1-oxooctahydro-1H-inden-4-yl]-3-oxopropanoyl-CoA => Acetyl-CoA + (3aS,4S,5R,7aS)-5-Hydroxy-7a-methyl-1-oxooctahydro-1H-indene-4-carboxyl-CoA. 3-[(3aS,4S,5R,7aS)-5-Hydroxy-7a-methyl-1-oxooctahydro-1H-inden-4-yl]-3-oxopropanoyl-CoA + CoA <=> (3aS,4S,5R,7aS)-5-Hydroxy-7a-methyl-1-oxooctahydro-1H-indene-4-carboxyl-CoA + Acetyl-CoA (R13479, EC 2.3.1.16). Catalysed by acetyl-CoA acyltransferase: HYG82_00515, HYG82_15405, HYG82_15555, HYG82_15630, HYG82_23090.
* 9-Carboxy-6-methyl-3,7-dioxononanoyl-CoA => Acetyl-CoA + 7-Carboxy-4-methyl-5-oxoheptanoyl-CoA. 9-Carboxy-6-methyl-3,7-dioxononanoyl-CoA + CoA <=> 7-Carboxy-4-methyl-5-oxoheptanoyl-CoA + Acetyl-CoA (R13483, EC 2.3.1.16). Catalysed by acetyl-CoA acyltransferase: HYG82_00515, HYG82_15405, HYG82_15555, HYG82_15630, HYG82_23090.
* 3,24-Dioxocholest-4-en-26-oyl-CoA => Propanoyl-CoA + 3-Oxochol-4-en-24-oyl-CoA. 3,24-Dioxocholest-4-en-26-oyl-CoA + CoA <=> 3-Oxochol-4-en-24-oyl-CoA + Propanoyl-CoA (R13467, EC 2.3.1.16). Catalysed by acetyl-CoA acyltransferase: HYG82_00515, HYG82_15405, HYG82_15555, HYG82_15630, HYG82_23090.
* 3,22-Dioxochol-4-en-24-oyl-CoA => Acetyl-CoA + 3-Oxopregnene-20-carboxyl-CoA. 3,22-Dioxochol-4-en-24-oyl-CoA + CoA <=> 3-Oxopregnene-20-carboxyl-CoA + Acetyl-CoA (R13471, EC 2.3.1.16). Catalysed by acetyl-CoA acyltransferase: HYG82_00515, HYG82_15405, HYG82_15555, HYG82_15630, HYG82_23090.
